EMBL GEMs Providencia heimbachae P12672: Transport
Organism: Providencia heimbachae P12672
83 reactions and 117 genes.
The model file names no subsystems; reactions are grouped by the subsystem or pathway that their identifiers have in BiGG, VMH, KEGG or MetaCyc, so a group may be only a fragment of its pathway.

1. 2 Phosphoglycolate transport inout via proton symport (2PGLYCt6)
   H+ [extracellular space] + 2-Phosphoglycolate [extracellular space] <=> 2-Phosphoglycolate [cytosol] + H+ [cytosol]

2. Adenosine transport in via proton symport (ADNt2)
   Adenosine [extracellular space] + H+ [extracellular space] => Adenosine [cytosol] + H+ [cytosol]
   Genes: WP_068438021.1 or WP_068439111.1 or WP_068440719.1 or WP_068445186.1

3. L-arabinose transport via proton symport (ARBt2r)
   L-Arabinose [extracellular space] + H+ [extracellular space] <=> L-Arabinose [cytosol] + H+ [cytosol]
   Genes: WP_068441998.1

4. L-aspartate transport via ABC system (ASPabc), EC 3.6.3.21
   ATP [cytosol] + H2O [cytosol] + L-Aspartate [extracellular space] => ADP [cytosol] + L-Aspartate [cytosol] + H+ [cytosol] + Phosphate [cytosol]
   Genes: WP_068441443.1 and WP_068441446.1 and WP_068441449.1 and WP_068441743.1

5. L aspartate reversible transport via proton symport (ASPt2r)
   L-Aspartate [extracellular space] + H+ [extracellular space] <=> L-Aspartate [cytosol] + H+ [cytosol]
   Genes: WP_068444832.1

6. Cadminum transport out via antiport (CD2t4)
   Cadmium [cytosol] + H+ [extracellular space] + Potassium [extracellular space] => H+ [cytosol] + Potassium [cytosol] + Cadmium [extracellular space]

7. Citrate transport in via Ni complex (CITt12)
   Citrate [extracellular space] + H+ [extracellular space] + Nickel [extracellular space] => Citrate [cytosol] + H+ [cytosol] + Nickel [cytosol]

8. Cobalt (Co+2) transport via diffusion (extracellular to cytoplasm) (COBALTt5)
   Co2+ [cytosol] <=> Co2+ [extracellular space]
   Genes: WP_068443278.1

9. Cytosine transport in via proton symport (CSNt2)
   Cytosine [extracellular space] + H+ [extracellular space] => Cytosine [cytosol] + H+ [cytosol]
   Genes: WP_068440067.1 or WP_068440719.1 or WP_068442084.1

10. Crotonobetaine transport in via ABC system (CTBTabc)
   ATP [cytosol] + H2O [cytosol] + Crotonobetaine [extracellular space] => ADP [cytosol] + Crotonobetaine [cytosol] + H+ [cytosol] + Phosphate [cytosol]

11. Copper export via ATPase (Cut1), EC 3.6.3.4
   ATP [cytosol] + Cu2+ [cytosol] + H2O [cytosol] => ADP [cytosol] + H+ [cytosol] + Phosphate [cytosol] + Cu2+ [extracellular space]
   Genes: WP_068440052.1

12. Cytidine transport in via proton symport (CYTDt2)
   Cytidine [extracellular space] + H+ [extracellular space] => Cytidine [cytosol] + H+ [cytosol]
   Genes: WP_068438021.1 or WP_068439111.1 or WP_068445186.1 or WP_068445486.1

13. D-alanine transport via proton symport (DALAt2r)
   D-Alanine [extracellular space] + H+ [extracellular space] <=> D-Alanine [cytosol] + H+ [cytosol]
   Genes: WP_068442507.1 or WP_068443443.1 or WP_068444532.1

14. D-serine transport via proton symport (DSERt2)
   H+ [extracellular space] + D-Serine [extracellular space] <=> H+ [cytosol] + D-Serine [cytosol]
   Genes: WP_068442507.1

15. 1-deoxy-d-xyluose transport (DXYLUDtex)
   1-deoxy-D-xylulose [extracellular space] <=> 1-deoxy-D-xylulose [periplasm]
   Genes: WP_068439235.1 or WP_068442243.1

16. Ethanolamine transport inout via proton symport (ETHAt6)
   Ethanolamine [extracellular space] + H+ [extracellular space] => Ethanolamine [cytosol] + H+ [cytosol]
   Genes: WP_068446153.1

17. Iron (II) transport via ABC system (FE2abc)
   ATP [cytosol] + H2O [cytosol] + Fe2+ [extracellular space] => ADP [cytosol] + Fe2+ [cytosol] + H+ [cytosol] + Phosphate [cytosol]
   Genes: WP_068439031.1 or WP_082787533.1

18. Iron (III) transport via ABC system (FE3abc), EC 3.6.3.30
   ATP [cytosol] + H2O [cytosol] + Fe3+ [extracellular space] => ADP [cytosol] + Fe3+ [cytosol] + H+ [cytosol] + Phosphate [cytosol]
   Genes: (WP_068437365.1 and WP_068437368.1 and WP_068437738.1) or (WP_068437365.1 and WP_068437368.1 and WP_068445518.1) or (WP_068437368.1 and WP_068437738.1 and WP_068438715.1) or (WP_068437368.1 and WP_068438715.1 and WP_068445518.1)

19. D-fructose transport via PEP:Pyr PTS (FRUpts)
   Phosphoenolpyruvate [cytosol] + D-Fructose [extracellular space] => D-Fructose 1-phosphate [cytosol] + Pyruvate [cytosol]
   Genes: WP_068440824.1 or (WP_068445195.1 and WP_068445197.1 and WP_068446091.1 and WP_068446094.1)

20. Fumarate reversible transport via symport (FUMt2r)
   Fumarate [extracellular space] + H+ [extracellular space] <=> Fumarate [cytosol] + H+ [cytosol]
   Genes: WP_068442742.1

21. D-galacturonate transport via proton symport, reversible (GALURt2r)
   D-Galacturonate [extracellular space] + H+ [extracellular space] <=> D-Galacturonate [cytosol] + H+ [cytosol]
   Genes: WP_068440110.1

22. D-glucosamine transport via PEP:Pyr PTS (GAMpts)
   Phosphoenolpyruvate [cytosol] + D-Glucosamine [extracellular space] => D-Glucosamine 6-phosphate [cytosol] + Pyruvate [cytosol]
   Genes: WP_068444338.1 and WP_068444341.1 and WP_068445195.1 and WP_068445197.1 and WP_068446501.1

23. Gamma butyrobetaine transport in via ABC system (GBBTNabc)
   ATP [cytosol] + H2O [cytosol] + Gamma-butyrobetaine [extracellular space] => ADP [cytosol] + Gamma-butyrobetaine [cytosol] + H+ [cytosol] + Phosphate [cytosol]

24. D-gluconate transport via proton symport, reversible (GLCNt2r)
   D-Gluconate [extracellular space] + H+ [extracellular space] <=> D-Gluconate [cytosol] + H+ [cytosol]
   Genes: WP_068440223.1

25. D-glucose transport via PEP:Pyr PTS (GLCpts)
   Phosphoenolpyruvate [cytosol] + D-Glucose [extracellular space] => D-Glucose 6-phosphate [cytosol] + Pyruvate [cytosol]
   Genes: (WP_068438872.1 and WP_068445195.1 and WP_068445197.1 and WP_068445199.1) or (WP_068444338.1 and WP_068444341.1 and WP_068445195.1 and WP_068445197.1 and WP_068446501.1)

26. D-glucuronate transport via proton symport, reversible (GLCURt2r)
   D-Glucuronate [extracellular space] + H+ [extracellular space] <=> D-Glucuronate [cytosol] + H+ [cytosol]
   Genes: WP_068440110.1

27. L-glutamate transport via ABC system (GLUabc), EC 3.6.3.21
   ATP [cytosol] + H2O [cytosol] + L-Glutamate [extracellular space] => ADP [cytosol] + L-Glutamate [cytosol] + H+ [cytosol] + Phosphate [cytosol]
   Genes: WP_068441443.1 and WP_068441446.1 and WP_068441449.1 and WP_068441743.1

28. L glutamate transport via proton symport  reversible (GLUt2r)
   L-Glutamate [extracellular space] + H+ [extracellular space] <=> L-Glutamate [cytosol] + H+ [cytosol]
   Genes: WP_068442927.1 or WP_068444832.1 or WP_068445325.1

29. Na+/glutamate symport (GLUt4)
   L-Glutamate [extracellular space] + Sodium [extracellular space] => L-Glutamate [cytosol] + Sodium [cytosol]
   Genes: WP_068438577.1 or WP_068442927.1 or WP_068443030.1

30. Glycerol 3 phosphate transport in via proton symport (GLY3Pt2)
   Glycerol 3-phosphate [extracellular space] + H+ [extracellular space] => Glycerol 3-phosphate [cytosol] + H+ [cytosol]
   Genes: WP_068445281.1

31. Glycine betaine transport via proton symport, reversible (GLYBt2r)
   Glycine betaine [extracellular space] + H+ [extracellular space] <=> Glycine betaine [cytosol] + H+ [cytosol]
   Genes: WP_068439652.1

32. Glycerol-3-phosphate : phosphate antiporter (GLYC3Pt6)
   Phosphate [cytosol] + Glycerol 3-phosphate [extracellular space] => Glycerol 3-phosphate [cytosol] + Phosphate [extracellular space]
   Genes: WP_068440640.1 or WP_068445281.1

33. Hexadecanoate transport via proton symport (HDCAt2pp)
   H+ [periplasm] + Hexadecanoate (n-C16:0) [periplasm] => H+ [cytosol] + Hexadecanoate (n-C16:0) [cytosol]
   Genes: WP_068438130.1

34. Mercury transport (HGt)
   Hg2+ [extracellular space] <=> Hg2+ [cytosol]

35. L histidine reversible transport via proton symport (HISt2r)
   H+ [extracellular space] + L-Histidine [extracellular space] <=> H+ [cytosol] + L-Histidine [cytosol]
   Genes: WP_068444519.1

36. L isoleucine reversible transport via proton symport (ILEt2r)
   H+ [extracellular space] + L-Isoleucine [extracellular space] <=> H+ [cytosol] + L-Isoleucine [cytosol]
   Genes: WP_068439256.1

37. Inosine transport in via proton symport (INSt2)
   H+ [extracellular space] + Inosine [extracellular space] => H+ [cytosol] + Inosine [cytosol]
   Genes: WP_068438021.1 or WP_068440719.1

38. Inositol transport in via proton symport (INSTt2)
   H+ [extracellular space] + Myo-Inositol [extracellular space] <=> H+ [cytosol] + Myo-Inositol [cytosol]
   Genes: WP_068446589.1

39. Potassium ABC transporter (Kabc), EC 3.6.3.12
   ATP [cytosol] + H2O [cytosol] + Potassium [extracellular space] => ADP [cytosol] + H+ [cytosol] + Potassium [cytosol] + Phosphate [cytosol]
   Genes: WP_068441518.1 and WP_068441520.1 and WP_068441523.1

40. L-leucine transport via ABC system (LEUabc)
   ATP [cytosol] + H2O [cytosol] + L-Leucine [extracellular space] => ADP [cytosol] + H+ [cytosol] + L-Leucine [cytosol] + Phosphate [cytosol]
   Genes: WP_068440693.1 and WP_068440696.1 and WP_068440698.1 and WP_068440701.1 and WP_068440703.1

41. L leucine reversible transport via proton symport (LEUt2r)
   H+ [extracellular space] + L-Leucine [extracellular space] <=> H+ [cytosol] + L-Leucine [cytosol]
   Genes: WP_068439256.1

42. L-leucine transport in via sodium symport (LEUt4rpp)
   L-Leucine [periplasm] + Sodium [periplasm] <=> L-Leucine [cytosol] + Sodium [cytosol]
   Genes: WP_068439256.1

43. L lysine transport out via proton antiport reversible (LYSt3r)
   L-Lysine [cytosol] + H+ [extracellular space] => H+ [cytosol] + L-Lysine [extracellular space]
   Genes: WP_068443749.1

44. Malate HNa lactate antiporter (MALt10)
   L-Lactate [cytosol] + Sodium [cytosol] + 2 H+ [extracellular space] + L-Malate [extracellular space] => 2 H+ [cytosol] + L-Malate [cytosol] + L-Lactate [extracellular space] + Sodium [extracellular space]
   Genes: WP_073890014.1

45. L malate reversible transport via proton symport (MALt2r)
   H+ [extracellular space] + L-Malate [extracellular space] <=> H+ [cytosol] + L-Malate [cytosol]
   Genes: WP_068442742.1

46. Na+/malate symporter (MALt5)
   L-Malate [extracellular space] + Sodium [extracellular space] => L-Malate [periplasm] + Sodium [periplasm]
   Genes: WP_068442770.1

47. Maltose transport via ABC system (MALTabc), EC 3.6.3.19
   ATP [cytosol] + H2O [cytosol] + Maltose [extracellular space] => ADP [cytosol] + H+ [cytosol] + Maltose [cytosol] + Phosphate [cytosol]
   Genes: WP_068445913.1 and WP_068445915.1 and WP_068445917.1 and WP_068445920.1 and WP_068445922.1

48. Maltohexaose transport via ABC system (MALTHXabc)
   ATP [cytosol] + H2O [cytosol] + Maltohexaose [extracellular space] => ADP [cytosol] + H+ [cytosol] + Maltohexaose [cytosol] + Phosphate [cytosol]
   Genes: WP_068445913.1 and WP_068445915.1 and WP_068445917.1 and WP_068445920.1 and WP_068445922.1

49. Maltose transport via PEP:Pyr PTS (MALTpts)
   Phosphoenolpyruvate [cytosol] + Maltose [extracellular space] => Maltose 6'-phosphate [cytosol] + Pyruvate [cytosol]
   Genes: WP_068438872.1 and WP_068445195.1 and WP_068445197.1 and WP_068445199.1 and WP_068445913.1

50. Maltotriose transport via ABC system (MALTTRabc), EC 3.6.3
   ATP [cytosol] + H2O [cytosol] + Maltotriose [extracellular space] => ADP [cytosol] + H+ [cytosol] + Maltotriose [cytosol] + Phosphate [cytosol]
   Genes: WP_068445913.1 and WP_068445915.1 and WP_068445917.1 and WP_068445920.1 and WP_068445922.1

51. D-mannose transport via PEP:Pyr PTS (MANpts)
   Phosphoenolpyruvate [cytosol] + D-Mannose [extracellular space] => D-Mannose 6-phosphate [cytosol] + Pyruvate [cytosol]
   Genes: WP_068444338.1 and WP_068444341.1 and WP_068445195.1 and WP_068445197.1 and WP_068446501.1

52. L-methionine transport via ABC system (METabc)
   ATP [cytosol] + H2O [cytosol] + L-Methionine [extracellular space] => ADP [cytosol] + H+ [cytosol] + L-Methionine [cytosol] + Phosphate [cytosol]
   Genes: WP_068441339.1 and WP_068441342.1 and WP_068441345.1

53. Magnesium transport in/out via permease (no H+) (MGt5)
   Magnesium [extracellular space] => Magnesium [cytosol]
   Genes: WP_068443278.1 or WP_068444472.1

54. Manganese transport via ABC system (MNabc), EC 3.6.3.35
   ATP [cytosol] + H2O [cytosol] + Mn2+ [extracellular space] => ADP [cytosol] + H+ [cytosol] + Mn2+ [cytosol] + Phosphate [cytosol]
   Genes: WP_068443330.1

55. NADH: quinone oxidoreductas, NQR-type (NADHNQR)
   4 H+ [cytosol] + Sodium [cytosol] + NADH [cytosol] + Ubiquinone-8 [cytosol] => NAD+ [cytosol] + Ubiquinol-8 [cytosol] + 3 H+ [periplasm] + Sodium [periplasm]
   Genes: WP_006657396.1 and WP_068439566.1 and WP_068439568.1 and WP_068439570.1 and WP_068439572.1 and WP_068439574.1

56. Octadecanoate transport via proton symport (OCDCAt2pp)
   H+ [periplasm] + Octadecanoate (n-C18:0) [periplasm] => H+ [cytosol] + Octadecanoate (n-C18:0) [cytosol]
   Genes: WP_068445006.1

57. Octadecenoate transport via proton symport (OCDCEAt2pp)
   H+ [periplasm] + Octadecenoate (n-C18:1) [periplasm] => H+ [cytosol] + Octadecenoate (n-C18:1) [cytosol]
   Genes: WP_068445006.1

58. L phenylalanine reversible transport via proton symport (PHEt2r)
   H+ [extracellular space] + L-Phenylalanine [extracellular space] <=> H+ [cytosol] + L-Phenylalanine [cytosol]
   Genes: WP_068444519.1

59. Phosphate transport via ABC system (PIabc), EC 3.6.3.27
   ATP [cytosol] + H2O [cytosol] + Phosphate [extracellular space] => ADP [cytosol] + H+ [cytosol] + 2 Phosphate [cytosol]
   Genes: WP_068438668.1 and WP_068438669.1 and WP_068438672.1 and WP_068438676.1

60. L-proline transport via ABC system (PROabc)
   ATP [cytosol] + H2O [cytosol] + L-Proline [extracellular space] => ADP [cytosol] + H+ [cytosol] + Phosphate [cytosol] + L-Proline [cytosol]
   Genes: WP_068441381.1 and WP_068441384.1 and WP_068441387.1

61. Putrescine transport via ABC system (PTRCabc), EC 3.6.3.31
   ATP [cytosol] + H2O [cytosol] + Putrescine [extracellular space] => ADP [cytosol] + H+ [cytosol] + Phosphate [cytosol] + Putrescine [cytosol]
   Genes: WP_068440323.1 and WP_068440326.1 and WP_068440329.1 and WP_068440332.1

62. Agmatine/putrescine antiporter (periplasm) (AGMPTRCtpp)
   Putrescine [cytosol] + Agmatine [periplasm] <=> Agmatine [cytosol] + Putrescine [periplasm]
   Genes: WP_068437967.1 or WP_068444519.1

63. Raffinose transport in via proton symport (RAFFINt2)
   H+ [extracellular space] + Raffinose [extracellular space] => H+ [cytosol] + Raffinose [cytosol]

64. D-ribose transport via ABC system (RIBabc), EC 3.6.3.17
   ATP [cytosol] + H2O [cytosol] + D-Ribose [extracellular space] => ADP [cytosol] + H+ [cytosol] + Phosphate [cytosol] + D-Ribose [cytosol]
   Genes: WP_068437773.1 and WP_068437776.1 and WP_068437779.1 and WP_068437782.1

65. L serine reversible transport via proton symport (SERt2r)
   H+ [extracellular space] + L-Serine [extracellular space] <=> H+ [cytosol] + L-Serine [cytosol]
   Genes: WP_068442041.1 or WP_068442450.1

66. Spermidine transport via ABC system (SPMDabc), EC 3.6.3.31
   ATP [cytosol] + H2O [cytosol] + Spermidine [extracellular space] => ADP [cytosol] + H+ [cytosol] + Phosphate [cytosol] + Spermidine [cytosol]
   Genes: WP_068440323.1 and WP_068440326.1 and WP_068440329.1 and WP_068440332.1

67. Sulfur diffusion (St)
   Sulfur [extracellular space] <=> Sulfur [cytosol]
   Genes: none (spontaneous)

68. Succinate efflux via proton symport (SUCCt2b)
   H+ [cytosol] + Succinate [cytosol] => H+ [extracellular space] + Succinate [extracellular space]
   Genes: WP_068437410.1

69. Sulfate transport via ABC system (SULabc), EC 3.6.3.25
   ATP [cytosol] + H2O [cytosol] + Sulfate [extracellular space] => ADP [cytosol] + H+ [cytosol] + Phosphate [cytosol] + Sulfate [cytosol]
   Genes: WP_068444155.1 or (WP_068445203.1 and WP_068445204.1 and WP_068445206.1 and WP_068445208.1) or (WP_068438162.1 and WP_068445191.1 and WP_068445203.1 and WP_068445204.1 and WP_068445206.1)

70. Thiamine transport via ABC system (THMabc)
   ATP [cytosol] + H2O [cytosol] + Thiamin [extracellular space] => ADP [cytosol] + H+ [cytosol] + Phosphate [cytosol] + Thiamin [cytosol]
   Genes: WP_068441149.1 and WP_068441152.1 and WP_068441153.1

71. Thymidine transport in via proton symport (THMDt2)
   H+ [extracellular space] + Thymidine [extracellular space] => H+ [cytosol] + Thymidine [cytosol]
   Genes: WP_068438021.1 or WP_068439111.1 or WP_068445186.1 or WP_068445486.1

72. L tryptophan reversible transport via proton symport (TRPt2r)
   H+ [extracellular space] + L-Tryptophan [extracellular space] <=> H+ [cytosol] + L-Tryptophan [cytosol]
   Genes: WP_068440749.1 or WP_068444519.1

73. Thiosulfate transport via ABC system (TSULabc), EC 3.6.3.25
   ATP [cytosol] + H2O [cytosol] + Thiosulfate [extracellular space] => ADP [cytosol] + H+ [cytosol] + Phosphate [cytosol] + Thiosulfate [cytosol]
   Genes: WP_068444155.1 or (WP_068438162.1 and WP_068445203.1 and WP_068445204.1 and WP_068445206.1) or (WP_068445203.1 and WP_068445204.1 and WP_068445206.1 and WP_068445208.1)

74. L tyrosine reversible transport via proton symport (TYRt2r)
   H+ [extracellular space] + L-Tyrosine [extracellular space] <=> H+ [cytosol] + L-Tyrosine [cytosol]
   Genes: WP_068444519.1 or WP_068444853.1

75. Uracil transport in via proton symport (URAt2)
   H+ [extracellular space] + Uracil [extracellular space] => H+ [cytosol] + Uracil [cytosol]
   Genes: WP_068444453.1

76. L valine reversible transport via proton symport (VALt2r)
   H+ [extracellular space] + L-Valine [extracellular space] <=> H+ [cytosol] + L-Valine [cytosol]
   Genes: WP_068439256.1

77. Xanthine transport in via proton symport (XANt2)
   H+ [extracellular space] + Xanthine [extracellular space] => H+ [cytosol] + Xanthine [cytosol]
   Genes: WP_068438370.1 or WP_068438580.1

78. D-xylose transport in via proton symport (XYLt2)
   H+ [extracellular space] + D-Xylose [extracellular space] => H+ [cytosol] + D-Xylose [cytosol]
   Genes: WP_068439289.1

79. Zinc transport via ABC system (ZNabc), EC 3.6.3.5
   ATP [cytosol] + H2O [cytosol] + Zinc [extracellular space] => ADP [cytosol] + H+ [cytosol] + Phosphate [cytosol] + Zinc [cytosol]
   Genes: WP_068443330.1

80. Formate transport in via proton symport (FORt2)
   Formate [extracellular space] + H+ [extracellular space] => Formate [cytosol] + H+ [cytosol]
   Genes: WP_068442149.1

81. Formate transport via diffusion (FORti)
   Formate [cytosol] => Formate [extracellular space]
   Genes: WP_068442149.1

82. Nitrite transport in via proton symport, reversible (NO2t2r)
   H+ [extracellular space] + Nitrite [extracellular space] <=> H+ [cytosol] + Nitrite [cytosol]
   Genes: WP_068440087.1

83. Nitrate transport in via nitrite antiport (NO3t7)
   Nitrite [cytosol] + Nitrate [extracellular space] => Nitrate [cytosol] + Nitrite [extracellular space]
   Genes: WP_068440087.1